A KEGG organism pathway
Organism: Desulfarculus baarsii (Prokaryotes > Bacteria > Thermodesulfobacteriota > Desulfarculus)
Genes are placed on KEGG's reference pathway by orthology. The organism may not use every step.

Reaction sequence 1 (genes listed for only part of it):
(1) GTP => Formamidopyrimidine nucleoside triphosphate. GTP + H2O <=> Formamidopyrimidine nucleoside triphosphate (R00428, EC 3.5.4.16). Catalysed by GTP cyclohydrolase IB: Deba_2229.
(2) Formamidopyrimidine nucleoside triphosphate => 2,5-Diaminopyrimidine nucleoside triphosphate. Formamidopyrimidine nucleoside triphosphate + H2O <=> 2,5-Diaminopyrimidine nucleoside triphosphate + Formate (R05046, EC 3.5.4.16). Catalysed by GTP cyclohydrolase IB: Deba_2229.
(3) 2,5-Diaminopyrimidine nucleoside triphosphate <=> 2,5-Diamino-6-(5'-triphosphoryl-3',4'-trihydroxy-2'-oxopentyl)-amino-4-oxopyrimidine (R05048, EC 3.5.4.16). Catalysed by GTP cyclohydrolase IB: Deba_2229.
(4) 2,5-Diamino-6-(5'-triphosphoryl-3',4'-trihydroxy-2'-oxopentyl)-amino-4-oxopyrimidine => 7,8-Dihydroneopterin 3'-triphosphate. 7,8-Dihydroneopterin 3'-triphosphate + H2O <=> 2,5-Diamino-6-(5'-triphosphoryl-3',4'-trihydroxy-2'-oxopentyl)-amino-4-oxopyrimidine (R04639, EC 3.5.4.16). Catalysed by GTP cyclohydrolase IB: Deba_2229.
(5) 7,8-Dihydroneopterin 3'-triphosphate => Dihydroneopterin phosphate. Reaction R04638. No gene is listed for this step.
(6) Dihydroneopterin phosphate => 7,8-Dihydroneopterin. Reaction R04621. No gene is listed for this step.
  Alternative to steps 5-6: 7,8-Dihydroneopterin 3'-triphosphate => 7,8-Dihydroneopterin. 7,8-Dihydroneopterin 3'-triphosphate + 3 H2O <=> 7,8-Dihydroneopterin + 3 Orthophosphate (R04620, EC 3.1.3.1). Catalysed by alkaline phosphatase: Deba_2477.
(7) 7,8-Dihydroneopterin => 6-(Hydroxymethyl)-7,8-dihydropterin. Reaction R03504. No gene is listed for this step.
(8) 6-(Hydroxymethyl)-7,8-dihydropterin => 6-Hydroxymethyl-7,8-dihydropterin diphosphate. ATP + 6-(Hydroxymethyl)-7,8-dihydropterin <=> AMP + 6-Hydroxymethyl-7,8-dihydropterin diphosphate (R03503, EC 2.7.6.3). Catalysed by 2-amino-4-hydroxy-6-hydroxymethyldihydropteridine diphosphokinase: Deba_1872.
(9) From the product of step 7: 6-(Hydroxymethyl)-7,8-dihydropterin => Dihydropteroate. 6-(Hydroxymethyl)-7,8-dihydropterin + 4-Aminobenzoate <=> Dihydropteroate + H2O (R03066, EC 2.5.1.15). Catalysed by dihydropteroate synthase: Deba_0763.
(10) From the product of step 8: 6-Hydroxymethyl-7,8-dihydropterin diphosphate => Dihydropteroate. 6-Hydroxymethyl-7,8-dihydropterin diphosphate + 4-Aminobenzoate <=> Diphosphate + Dihydropteroate (R03067, EC 2.5.1.15). Catalysed by dihydropteroate synthase: Deba_0763.
(11) Dihydropteroate => Dihydrofolate. ATP + Dihydropteroate + L-Glutamate <=> ADP + Orthophosphate + Dihydrofolate (R02237, EC 6.3.2.12, 6.3.2.17). Catalysed by dihydrofolate synthase / folylpolyglutamate synthase: Deba_0817.
(12) Dihydrofolate <=> Tetrahydrofolate. Reaction R00936 or R00939. No gene is listed for this step.

Reaction sequence 2 (genes listed for only part of it):
(1) GTP => Formamidopyrimidine nucleoside triphosphate. Reaction R00428 (Deba_2229), as in step 1 of reaction sequence 1.
(2) Formamidopyrimidine nucleoside triphosphate => 2,5-Diaminopyrimidine nucleoside triphosphate. Reaction R05046 (Deba_2229), as in step 2 of reaction sequence 1.
(3) 2,5-Diaminopyrimidine nucleoside triphosphate => 2,5-Diamino-6-(5'-triphosphoryl-3',4'-trihydroxy-2'-oxopentyl)-amino-4-oxopyrimidine. Reaction R05048 (Deba_2229), as in step 3 of reaction sequence 1.
(4) 2,5-Diamino-6-(5'-triphosphoryl-3',4'-trihydroxy-2'-oxopentyl)-amino-4-oxopyrimidine => 7,8-Dihydroneopterin 3'-triphosphate. Reaction R04639 (Deba_2229), as in step 4 of reaction sequence 1.
(5) 7,8-Dihydroneopterin 3'-triphosphate => 6-Carboxy-5,6,7,8-tetrahydropterin. 7,8-Dihydroneopterin 3'-triphosphate + H2O <=> 6-Carboxy-5,6,7,8-tetrahydropterin + Acetaldehyde + Triphosphate (R09959, EC 4.1.2.50). Catalysed by 6-pyruvoyltetrahydropterin/6-carboxytetrahydropterin synthase: Deba_0423.
(6) 6-Carboxy-5,6,7,8-tetrahydropterin => 7-Carboxy-7-carbaguanine. 6-Carboxy-5,6,7,8-tetrahydropterin <=> 7-Carboxy-7-carbaguanine + Ammonia (R10002, EC 4.3.99.3). Catalysed by 7-carboxy-7-deazaguanine synthase: Deba_1329.
(7) 7-Carboxy-7-carbaguanine => 7-Cyano-7-carbaguanine. 2 ATP + Ammonia + 7-Carboxy-7-carbaguanine <=> 2 AMP + 2 Diphosphate + 7-Cyano-7-carbaguanine (R09978, EC 6.3.4.20). Catalysed by 7-cyano-7-deazaguanine synthase: Deba_2054.
(8) 7-Cyano-7-carbaguanine => 7-Aminomethyl-7-carbaguanine. Reaction R07605. No gene is listed for this step.

Further reactions:
  GTP => 2,5-Diamino-6-(5-phospho-D-ribosylamino)pyrimidin-4(3H)-one. GTP + 4 H2O <=> Formate + 2,5-Diamino-6-(5-phospho-D-ribosylamino)pyrimidin-4(3H)-one + 2 Orthophosphate (R00425, EC 3.5.4.25). Catalysed by 3,4-dihydroxy 2-butanone 4-phosphate synthase / GTP cyclohydrolase II: Deba_2379.
  7,8-Dihydroneopterin 3'-triphosphate => 6-Pyruvoyltetrahydropterin. 7,8-Dihydroneopterin 3'-triphosphate <=> 6-Pyruvoyltetrahydropterin + Triphosphate (R04286, EC 4.2.3.12). Catalysed by 6-pyruvoyltetrahydropterin/6-carboxytetrahydropterin synthase: Deba_0423.
  GTP => (8S)-3',8-Cyclo-7,8-dihydroguanosine 5'-triphosphate. GTP + S-Adenosyl-L-methionine + Reduced acceptor <=> (8S)-3',8-Cyclo-7,8-dihydroguanosine 5'-triphosphate + 5'-Deoxyadenosine + L-Methionine + Acceptor (R09394, EC 4.1.99.22). Catalysed by GTP 3',8-cyclase: Deba_2907.
  (8S)-3',8-Cyclo-7,8-dihydroguanosine 5'-triphosphate => Precursor Z. (8S)-3',8-Cyclo-7,8-dihydroguanosine 5'-triphosphate + H2O <=> Precursor Z + Diphosphate (R11372, EC 4.6.1.17). Catalysed by cyclic pyranopterin monophosphate synthase: Deba_0457.
  4-(beta-D-Ribofuranosyl)aniline 5'-phosphate + 6-Hydroxymethyl-7,8-dihydropterin diphosphate => N-[(7,8-Dihydropterin-6-yl)methyl]-4-(beta-D-ribofuranosyl)aniline 5'-phosphate. 6-Hydroxymethyl-7,8-dihydropterin diphosphate + 4-(beta-D-Ribofuranosyl)aniline 5'-phosphate <=> N-[(7,8-Dihydropterin-6-yl)methyl]-4-(beta-D-ribofuranosyl)aniline 5'-phosphate + Diphosphate (R10339, EC 2.5.1.105). Catalysed by 7,8-dihydropterin-6-yl-methyl-4-(beta-D-ribofuranosyl)aminobenzene 5'-phosphate synthase: Deba_2677, Deba_0393.
  Tetrahydrofolate <=> THF-L-glutamate. ATP + Tetrahydrofolate + L-Glutamate <=> ADP + Orthophosphate + THF-L-glutamate (R00942, EC 6.3.2.17). Catalysed by dihydrofolate synthase / folylpolyglutamate synthase: Deba_0817.
  Molybdoenzyme molybdenum cofactor => Guanylyl molybdenum cofactor. Molybdoenzyme molybdenum cofactor + GTP <=> Guanylyl molybdenum cofactor + Diphosphate (R11581, EC 2.7.7.77). Catalysed by molybdenum cofactor guanylyltransferase: Deba_0665.
  Chorismate => 4-Amino-4-deoxychorismate. Chorismate + L-Glutamine <=> 4-Amino-4-deoxychorismate + L-Glutamate (R01716, EC 2.6.1.85). Catalysed by para-aminobenzoate synthetase component II: Deba_3185; para-aminobenzoate synthetase component I: Deba_3186.
  4-Amino-4-deoxychorismate => 4-Aminobenzoate. 4-Amino-4-deoxychorismate <=> 4-Aminobenzoate + Pyruvate (R05553, EC 4.1.3.38). Catalysed by 4-amino-4-deoxychorismate lyase: Deba_3118.
  5,6,7,8-Tetrahydromethanopterin => Tetrahydrosarcinapterin. ATP + 5,6,7,8-Tetrahydromethanopterin + L-Glutamate <=> ADP + Orthophosphate + Tetrahydrosarcinapterin (R09594, EC 6.3.2.33). Catalysed by tetrahydromethanopterin:alpha-L-glutamate ligase: Deba_0382.
  THF-polyglutamate <=> THF-polyglutamate. ATP + THF-polyglutamate(n) + L-Glutamate <=> ADP + Orthophosphate + THF-polyglutamate(n+1) (R04241, EC 6.3.2.17). Catalysed by dihydrofolate synthase / folylpolyglutamate synthase: Deba_0817.

This pathway is Folate biosynthesis - Desulfarculus baarsii.
KEGG pathway dbr00790
Class: Metabolism > Metabolism of cofactors and vitamins
